Aromatic Acid Breakdown in Streptomyces ghanaensis ATCC 14672
Subsystem of EMBL GEMs Streptomyces ghanaensis ATCC 14672, a genome-scale metabolic model of Streptomyces ghanaensis ATCC 14672. It holds 3 reactions and 5 genes.
The model file names no subsystems; reactions are grouped by the subsystem or pathway that their identifiers have in BiGG, VMH, KEGG or MetaCyc, so a group may be only a fragment of its pathway.

1. HPA permease
   H+ [periplasm] + 3 Hydroxyphenylacetic acid [periplasm] -> H+ [cytosol] + 3 Hydroxyphenylacetic acid [cytosol]
   Genes: WP_004980148.1

2. HPA monooxygenase, EC 1.14.14.9
   H+ + Nicotinamide adenine dinucleotide - reduced + O2 + 3 Hydroxyphenylacetic acid -> H2O + Nicotinamide adenine dinucleotide + 3-4-Dihydroxyphenylacetate  (cytosol)
   Genes: WP_004991373.1 and WP_026085644.1

3. Phenylacetic acid transport via outer membrane porin
   Phenylacetic acid [extracellular space] <-> Phenylacetic acid [periplasm]
   Genes: WP_004987606.1 or WP_004988019.1